Metabolism of xenobiotics by cytochrome P450 - Biomphalaria glabrata (bloodfluke planorb)
KEGG pathway bgt00980
Organism: Biomphalaria glabrata (bloodfluke planorb) (Eukaryotes > Animals > other Protostomes > Mollusks)
The steps and any description are KEGG's general ones. This genome's genes are matched to them by orthology.
Class: Metabolism > Xenobiotics biodegradation and metabolism

## Reactions
  (1R,2S)-Naphthalene 1,2-oxide => (1R)-Hydroxy-(2R)-glutathionyl-1,2-dihydronaphthalene. (1R,2S)-Naphthalene 1,2-oxide + Glutathione <=> (1R)-Hydroxy-(2R)-glutathionyl-1,2-dihydronaphthalene (R07002, EC 2.5.1.18). Catalysed by glutathione S-transferase: 106050265, 106052152, 106052154, 106054059, 106056449, 106058451, 106058637, 106058638, 106058639, 106058642, 106058645, 106061850, 106061875, 106063946, 106067120, 106068082, 106068283, 106068714, 106079562, 106080319; prostaglandin-H2 D-isomerase / glutathione transferase: 106053427, 106053437, 106055026, 106058643, 106078013, 106079509; glutathione S-transferase kappa 1: 106057713; glutathione S-transferase P: 106078662.
  (1S,2R)-Naphthalene 1,2-oxide => (1R)-Glutathionyl-(2R)-hydroxy-1,2-dihydronaphthalene. (1S,2R)-Naphthalene 1,2-oxide + Glutathione <=> (1R)-Glutathionyl-(2R)-hydroxy-1,2-dihydronaphthalene (R07003, EC 2.5.1.18). Catalysed by glutathione S-transferase: 106050265, 106052152, 106052154, 106054059, 106056449, 106058451, 106058637, 106058638, 106058639, 106058642, 106058645, 106061850, 106061875, 106063946, 106067120, 106068082, 106068283, 106068714, 106079562, 106080319; prostaglandin-H2 D-isomerase / glutathione transferase: 106053427, 106053437, 106055026, 106058643, 106078013, 106079509; glutathione S-transferase kappa 1: 106057713; glutathione S-transferase P: 106078662.
  (1S,2R)-Naphthalene 1,2-oxide => (1S)-Hydroxy-(2S)-glutathionyl-1,2-dihydronaphthalene. (1S,2R)-Naphthalene 1,2-oxide + Glutathione <=> (1S)-Hydroxy-(2S)-glutathionyl-1,2-dihydronaphthalene (R07004, EC 2.5.1.18). Catalysed by glutathione S-transferase: 106050265, 106052152, 106052154, 106054059, 106056449, 106058451, 106058637, 106058638, 106058639, 106058642, 106058645, 106061850, 106061875, 106063946, 106067120, 106068082, 106068283, 106068714, 106079562, 106080319; prostaglandin-H2 D-isomerase / glutathione transferase: 106053427, 106053437, 106055026, 106058643, 106078013, 106079509; glutathione S-transferase kappa 1: 106057713; glutathione S-transferase P: 106078662.
  1-Nitronaphthalene-7,8-oxide => 1-Nitro-7-hydroxy-8-glutathionyl-7,8-dihydronaphthalene. 1-Nitronaphthalene-7,8-oxide + Glutathione <=> 1-Nitro-7-hydroxy-8-glutathionyl-7,8-dihydronaphthalene (R07023, EC 2.5.1.18). Catalysed by glutathione S-transferase: 106050265, 106052152, 106052154, 106054059, 106056449, 106058451, 106058637, 106058638, 106058639, 106058642, 106058645, 106061850, 106061875, 106063946, 106067120, 106068082, 106068283, 106068714, 106079562, 106080319; prostaglandin-H2 D-isomerase / glutathione transferase: 106053427, 106053437, 106055026, 106058643, 106078013, 106079509; glutathione S-transferase kappa 1: 106057713; glutathione S-transferase P: 106078662.
  1-Nitronaphthalene-7,8-oxide => 1-Nitro-7-glutathionyl-8-hydroxy-7,8-dihydronaphthalene. 1-Nitronaphthalene-7,8-oxide + Glutathione <=> 1-Nitro-7-glutathionyl-8-hydroxy-7,8-dihydronaphthalene (R07024, EC 2.5.1.18). Catalysed by glutathione S-transferase: 106050265, 106052152, 106052154, 106054059, 106056449, 106058451, 106058637, 106058638, 106058639, 106058642, 106058645, 106061850, 106061875, 106063946, 106067120, 106068082, 106068283, 106068714, 106079562, 106080319; prostaglandin-H2 D-isomerase / glutathione transferase: 106053427, 106053437, 106055026, 106058643, 106078013, 106079509; glutathione S-transferase kappa 1: 106057713; glutathione S-transferase P: 106078662.
  1-Nitronaphthalene-5,6-oxide => 1-Nitro-5-hydroxy-6-glutathionyl-5,6-dihydronaphthalene. 1-Nitronaphthalene-5,6-oxide + Glutathione <=> 1-Nitro-5-hydroxy-6-glutathionyl-5,6-dihydronaphthalene (R07025, EC 2.5.1.18). Catalysed by glutathione S-transferase: 106050265, 106052152, 106052154, 106054059, 106056449, 106058451, 106058637, 106058638, 106058639, 106058642, 106058645, 106061850, 106061875, 106063946, 106067120, 106068082, 106068283, 106068714, 106079562, 106080319; prostaglandin-H2 D-isomerase / glutathione transferase: 106053427, 106053437, 106055026, 106058643, 106078013, 106079509; glutathione S-transferase kappa 1: 106057713; glutathione S-transferase P: 106078662.
  1-Nitronaphthalene-5,6-oxide => 1-Nitro-5-glutathionyl-6-hydroxy-5,6-dihydronaphthalene. 1-Nitronaphthalene-5,6-oxide + Glutathione <=> 1-Nitro-5-glutathionyl-6-hydroxy-5,6-dihydronaphthalene (R07026, EC 2.5.1.18). Catalysed by glutathione S-transferase: 106050265, 106052152, 106052154, 106054059, 106056449, 106058451, 106058637, 106058638, 106058639, 106058642, 106058645, 106061850, 106061875, 106063946, 106067120, 106068082, 106068283, 106068714, 106079562, 106080319; prostaglandin-H2 D-isomerase / glutathione transferase: 106053427, 106053437, 106055026, 106058643, 106078013, 106079509; glutathione S-transferase kappa 1: 106057713; glutathione S-transferase P: 106078662.
  Bromobenzene-3,4-oxide => 3,4-Dihydro-3-hydroxy-4-S-glutathionyl bromobenzene. Bromobenzene-3,4-oxide + Glutathione <=> 3,4-Dihydro-3-hydroxy-4-S-glutathionyl bromobenzene (R07069, EC 2.5.1.18). Catalysed by glutathione S-transferase: 106050265, 106052152, 106052154, 106054059, 106056449, 106058451, 106058637, 106058638, 106058639, 106058642, 106058645, 106061850, 106061875, 106063946, 106067120, 106068082, 106068283, 106068714, 106079562, 106080319; prostaglandin-H2 D-isomerase / glutathione transferase: 106053427, 106053437, 106055026, 106058643, 106078013, 106079509; glutathione S-transferase kappa 1: 106057713; glutathione S-transferase P: 106078662.
  Bromobenzene-2,3-oxide => 2,3-Dihydro-2-S-glutathionyl-3-hydroxy bromobenzene. Bromobenzene-2,3-oxide + Glutathione <=> 2,3-Dihydro-2-S-glutathionyl-3-hydroxy bromobenzene (R07070, EC 2.5.1.18). Catalysed by glutathione S-transferase: 106050265, 106052152, 106052154, 106054059, 106056449, 106058451, 106058637, 106058638, 106058639, 106058642, 106058645, 106061850, 106061875, 106063946, 106067120, 106068082, 106068283, 106068714, 106079562, 106080319; prostaglandin-H2 D-isomerase / glutathione transferase: 106053427, 106053437, 106055026, 106058643, 106078013, 106079509; glutathione S-transferase kappa 1: 106057713; glutathione S-transferase P: 106078662.
  Benzo[a]pyrene-7,8-dihydrodiol => 7,8-Dihydro-7-hydroxy-8-S-glutathionyl-benzo[a]pyrene. Benzo[a]pyrene-7,8-dihydrodiol + Glutathione <=> 7,8-Dihydro-7-hydroxy-8-S-glutathionyl-benzo[a]pyrene + H2O (R07084, EC 2.5.1.18). Catalysed by glutathione S-transferase: 106050265, 106052152, 106052154, 106054059, 106056449, 106058451, 106058637, 106058638, 106058639, 106058642, 106058645, 106061850, 106061875, 106063946, 106067120, 106068082, 106068283, 106068714, 106079562, 106080319; prostaglandin-H2 D-isomerase / glutathione transferase: 106053427, 106053437, 106055026, 106058643, 106078013, 106079509; glutathione S-transferase kappa 1: 106057713; glutathione S-transferase P: 106078662.
  Benzo[a]pyrene-4,5-oxide => 4,5-Dihydro-4-hydroxy-5-S-glutathionyl-benzo[a]pyrene. Benzo[a]pyrene-4,5-oxide + Glutathione <=> 4,5-Dihydro-4-hydroxy-5-S-glutathionyl-benzo[a]pyrene (R07083, EC 2.5.1.18). Catalysed by glutathione S-transferase: 106050265, 106052152, 106052154, 106054059, 106056449, 106058451, 106058637, 106058638, 106058639, 106058642, 106058645, 106061850, 106061875, 106063946, 106067120, 106068082, 106068283, 106068714, 106079562, 106080319; prostaglandin-H2 D-isomerase / glutathione transferase: 106053427, 106053437, 106055026, 106058643, 106078013, 106079509; glutathione S-transferase kappa 1: 106057713; glutathione S-transferase P: 106078662.
  2,2-Dichloroacetaldehyde => S-(2,2-Dichloro-1-hydroxy)ethyl glutathione. 2,2-Dichloroacetaldehyde + Glutathione <=> S-(2,2-Dichloro-1-hydroxy)ethyl glutathione (R07091, EC 2.5.1.18). Catalysed by glutathione S-transferase: 106050265, 106052152, 106052154, 106054059, 106056449, 106058451, 106058637, 106058638, 106058639, 106058642, 106058645, 106061850, 106061875, 106063946, 106067120, 106068082, 106068283, 106068714, 106079562, 106080319; prostaglandin-H2 D-isomerase / glutathione transferase: 106053427, 106053437, 106055026, 106058643, 106078013, 106079509; glutathione S-transferase kappa 1: 106057713; glutathione S-transferase P: 106078662.
  1,1-Dichloroethylene epoxide => 2-(S-Glutathionyl)acetyl chloride. 1,1-Dichloroethylene epoxide + Glutathione <=> 2-(S-Glutathionyl)acetyl chloride + Hydrochloric acid (R07092, EC 2.5.1.18). Catalysed by glutathione S-transferase: 106050265, 106052152, 106052154, 106054059, 106056449, 106058451, 106058637, 106058638, 106058639, 106058642, 106058645, 106061850, 106061875, 106063946, 106067120, 106068082, 106068283, 106068714, 106079562, 106080319; prostaglandin-H2 D-isomerase / glutathione transferase: 106053427, 106053437, 106055026, 106058643, 106078013, 106079509; glutathione S-transferase kappa 1: 106057713; glutathione S-transferase P: 106078662.
  2-(S-Glutathionyl)acetyl chloride => 2-(S-Glutathionyl)acetyl glutathione. 2-(S-Glutathionyl)acetyl chloride + Glutathione <=> 2-(S-Glutathionyl)acetyl glutathione + Hydrochloric acid (R07094, EC 2.5.1.18). Catalysed by glutathione S-transferase: 106050265, 106052152, 106052154, 106054059, 106056449, 106058451, 106058637, 106058638, 106058639, 106058642, 106058645, 106061850, 106061875, 106063946, 106067120, 106068082, 106068283, 106068714, 106079562, 106080319; prostaglandin-H2 D-isomerase / glutathione transferase: 106053427, 106053437, 106055026, 106058643, 106078013, 106079509; glutathione S-transferase kappa 1: 106057713; glutathione S-transferase P: 106078662.
  Chloroacetyl chloride => S-(2-Chloroacetyl)glutathione. Chloroacetyl chloride + Glutathione <=> S-(2-Chloroacetyl)glutathione + Hydrochloric acid (R07093, EC 2.5.1.18). Catalysed by glutathione S-transferase: 106050265, 106052152, 106052154, 106054059, 106056449, 106058451, 106058637, 106058638, 106058639, 106058642, 106058645, 106061850, 106061875, 106063946, 106067120, 106068082, 106068283, 106068714, 106079562, 106080319; prostaglandin-H2 D-isomerase / glutathione transferase: 106053427, 106053437, 106055026, 106058643, 106078013, 106079509; glutathione S-transferase kappa 1: 106057713; glutathione S-transferase P: 106078662.
  Chloral hydrate => Trichloroethanol. Chloral hydrate + NADH + H+ <=> Trichloroethanol + NAD+ + H2O (R07105, EC 1.1.1.1). Catalysed by S-(hydroxymethyl)glutathione dehydrogenase / alcohol dehydrogenase: 106073730.
  Trichloroethanol <=> Trichloroethanol glucuronide. Trichloroethanol + UDP-glucuronate <=> Trichloroethanol glucuronide + UDP (R07106, EC 2.4.1.17). Catalysed by glucuronosyltransferase: 106050234, 106050632, 106050670, 106052559, 106053321, 106054030, 106058445, 106061084, 106062508, 106063962, 106063964, 106068208.
  Trichloroethene => S-(1,2-Dichlorovinyl)glutathione. Trichloroethene + Glutathione <=> S-(1,2-Dichlorovinyl)glutathione + Hydrochloric acid (R07100, EC 2.5.1.18). Catalysed by glutathione S-transferase: 106050265, 106052152, 106052154, 106054059, 106056449, 106058451, 106058637, 106058638, 106058639, 106058642, 106058645, 106061850, 106061875, 106063946, 106067120, 106068082, 106068283, 106068714, 106079562, 106080319; prostaglandin-H2 D-isomerase / glutathione transferase: 106053427, 106053437, 106055026, 106058643, 106078013, 106079509; glutathione S-transferase kappa 1: 106057713; glutathione S-transferase P: 106078662.
  2-Bromoacetaldehyde => S-(Formylmethyl)glutathione. 2-Bromoacetaldehyde + Glutathione <=> S-(Formylmethyl)glutathione + Hydrobromic acid (R07116, EC 2.5.1.18). Catalysed by glutathione S-transferase: 106050265, 106052152, 106052154, 106054059, 106056449, 106058451, 106058637, 106058638, 106058639, 106058642, 106058645, 106061850, 106061875, 106063946, 106067120, 106068082, 106068283, 106068714, 106079562, 106080319; prostaglandin-H2 D-isomerase / glutathione transferase: 106053427, 106053437, 106055026, 106058643, 106078013, 106079509; glutathione S-transferase kappa 1: 106057713; glutathione S-transferase P: 106078662.
  1,2-Dibromoethane => Glutathione episulfonium ion. 1,2-Dibromoethane + Glutathione + H+ <=> Glutathione episulfonium ion + 2 Hydrobromic acid (R07113, EC 2.5.1.18). Catalysed by glutathione S-transferase: 106050265, 106052152, 106052154, 106054059, 106056449, 106058451, 106058637, 106058638, 106058639, 106058642, 106058645, 106061850, 106061875, 106063946, 106067120, 106068082, 106068283, 106068714, 106079562, 106080319; prostaglandin-H2 D-isomerase / glutathione transferase: 106053427, 106053437, 106055026, 106058643, 106078013, 106079509; glutathione S-transferase kappa 1: 106057713; glutathione S-transferase P: 106078662.
  Aflatoxin B1-exo-8,9-epoxide => Aflatoxin B1exo-8,9-epoxide-GSH. Aflatoxin B1-exo-8,9-epoxide + Glutathione <=> Aflatoxin B1exo-8,9-epoxide-GSH (R09409, EC 2.5.1.18). Catalysed by glutathione S-transferase: 106050265, 106052152, 106052154, 106054059, 106056449, 106058451, 106058637, 106058638, 106058639, 106058642, 106058645, 106061850, 106061875, 106063946, 106067120, 106068082, 106068283, 106068714, 106079562, 106080319; prostaglandin-H2 D-isomerase / glutathione transferase: 106053427, 106053437, 106055026, 106058643, 106078013, 106079509; glutathione S-transferase kappa 1: 106057713; glutathione S-transferase P: 106078662.
  4-(N-Nitrosomethylamino)-1-(3-pyridyl)-1-butanone => 4-(Methylnitrosamino)-1-(3-pyridyl)-1-butanol. 4-(N-Nitrosomethylamino)-1-(3-pyridyl)-1-butanone + NADPH + H+ <=> 4-(Methylnitrosamino)-1-(3-pyridyl)-1-butanol + NADP+ (R09420, EC 1.1.1.146, 1.1.1.184). Catalysed by carbonyl reductase 1: 106057936, 106063805, 106063807, 106069432; carbonyl reductase 3: 106069433; corticosteroid 11-beta-dehydrogenase isozyme 1: 106076379.
  Links 4-(Methylnitrosamino)-1-(3-pyridyl)-1-butanol and 4-(Methylnitrosamino)-1-(3-pyridyl)-1-butanol glucuronide. 4-(Methylnitrosamino)-1-(3-pyridyl)-1-butanol + UDP-glucuronate <=> 4-(Methylnitrosamino)-1-(3-pyridyl)-1-butanol glucuronide + UDP (R09426, EC 2.4.1.17). Catalysed by glucuronosyltransferase: 106050234, 106050632, 106050670, 106052559, 106053321, 106054030, 106058445, 106061084, 106062508, 106063962, 106063964, 106068208.
  Links 4-(Methylnitrosamino)-1-(3-pyridyl)-1-butanol and NNAL-N-glucuronide. 4-(Methylnitrosamino)-1-(3-pyridyl)-1-butanol + UDP-glucuronate <=> NNAL-N-glucuronide + UDP (R09427, EC 2.4.1.17). Catalysed by glucuronosyltransferase: 106050234, 106050632, 106050670, 106052559, 106053321, 106054030, 106058445, 106061084, 106062508, 106063962, 106063964, 106068208.

## Compounds on the reference map, across all species
Nicotine; Naphthalene; 1,4-Naphthoquinone; Naphthalene-1,2-diol; 1,2-Dihydronaphthalene-1,2-diol; Chloroacetic acid; Trichloroethene; Aflatoxin B1; Chloral hydrate; Trichloroethanol; Benzo[a]pyrene; Bromobenzene; 1,2-Dibromoethane; TCE epoxide; Dichloroacetate; Trichloroacetate; Aflatoxin B1exo-8,9-epoxide-GSH; 2-Naphthol; 1-Naphthol; 1,1-Dichloroethylene; 1-Nitronaphthalene; 4-Bromophenol; 9-Hydroxybenzo[a]pyrene; 1,2-Naphthoquinone; 1,2-Dihydroxy-3,4-epoxy-1,2,3,4-tetrahydronaphthalene; 1,4-Dihydroxynaphthalene; (1R,2S)-Naphthalene 1,2-oxide; (1S,2R)-Naphthalene 1,2-oxide; 1-Nitrosonaphthalene; N-Hydroxy-1-aminonaphthalene; 1-Naphthylamine; (1R)-Hydroxy-(2R)-glutathionyl-1,2-dihydronaphthalene; (1S)-Hydroxy-(2S)-glutathionyl-1,2-dihydronaphthalene; (1R)-Glutathionyl-(2R)-hydroxy-1,2-dihydronaphthalene; (1R)-Hydroxy-(2R)-N-acetyl-L-cysteinyl-1,2-dihydronaphthalene; (1R)-N-Acetyl-L-cysteinyl-(2R)-hydroxy-1,2-dihydronaphthalene; (1S)-Hydroxy-(2S)-N-acetyl-L-cysteinyl-1,2-dihydronaphthalene; (1R,2R)-3-[(1,2-Dihydro-2-hydroxy-1-naphthalenyl)thio]-2-oxopropanoic acid; 1-Nitronaphthalene-5,6-oxide; 1-Nitro-5,6-dihydroxy-dihydronaphthalene; 1-Nitronaphthalene-7,8-oxide; 1-Nitro-7-hydroxy-8-glutathionyl-7,8-dihydronaphthalene; 1-Nitro-7-glutathionyl-8-hydroxy-7,8-dihydronaphthalene; 1-Nitro-5-hydroxy-6-glutathionyl-5,6-dihydronaphthalene; 1-Nitro-5-glutathionyl-6-hydroxy-5,6-dihydronaphthalene; Bromobenzene-3,4-oxide; Bromobenzene-2,3-oxide; 2-Bromophenol; Bromobenzene-2,3-dihydrodiol; 4-Bromocatechol; Bromobenzene-3,4-dihydrodiol; 4-Bromophenol-2,3-epoxide; 4-Bromo-3,5-cyclohexadiene-1,2-dione; 3,4-Dihydro-3-hydroxy-4-S-glutathionyl bromobenzene; 2,3-Dihydro-2-S-glutathionyl-3-hydroxy bromobenzene; Benzo[a]pyrene-9,10-oxide; Benzo[a]pyrene-7,8-oxide; Benzo[a]pyrene-4,5-oxide; Benzo[a]pyrene-7,8-dihydrodiol; Benzo[a]pyrene-7,8-dihydrodiol-9,10-oxide; 9-Hydroxybenzo[a]pyrene-4,5-oxide; 4,5-Dihydro-4-hydroxy-5-S-glutathionyl-benzo[a]pyrene; 7,8-Dihydro-7-hydroxy-8-S-glutathionyl-benzo[a]pyrene; 1,1-Dichloroethylene epoxide; 2,2-Dichloroacetaldehyde; Chloroacetyl chloride; 2,2-Dichloro-1,1-ethanediol; S-(2,2-Dichloro-1-hydroxy)ethyl glutathione; 2-S-Glutathionyl acetate; 2-(S-Glutathionyl)acetyl glutathione; S-(2-Chloroacetyl)glutathione; 2-(S-Glutathionyl)acetyl chloride; Chloral; Dichloroacetyl chloride; S-(1,2-Dichlorovinyl)glutathione; Trichloroethanol glucuronide; 2-Bromoacetaldehyde; S-(Formylmethyl)glutathione; Thiodiacetic acid; Thiodiacetic acid sulfoxide; Glutathione episulfonium ion; S-(2-Hydroxyethyl)glutathione; S-(2-Hydroxyethyl)-N-acetyl-L-cysteine; S-[2-(N7-Guanyl)ethyl]-N-acetyl-L-cysteine; 4-(N-Nitrosomethylamino)-1-(3-pyridyl)-1-butanone; Aflatoxin M1; 7,12-Dimethylbenz[a]anthracene; 1a,11b-Dihydro-4,9-dimethylbenz[a]anthra[3,4-b]oxirene; trans-3,4-Dihydro-3,4-dihydroxy-7,12-dimethylbenz[a]anthracene; (1aalpha,2beta,3alpha,11calpha)-1a,2,3,11c-Tetrahydro-6,11-dimethylbenzo[6,7]phenanthro[3,4-b]oxirene-2,3-diol; 7-Hydroxymethyl-12-methylbenz[a]anthracene; 7-Hydroxymethyl-12-methylbenz[a]anthracene sulfate; 4-[(Hydroxymethyl)nitrosoamino]-1-(3-pyridinyl)-1-butanone; 4-(Nitrosoamino)-1-(3-pyridinyl)-1-butanone; 4-Hydroxy-1-(3-pyridinyl)-1-butanone; 4-Hydroxy-4-(methylnitrosoamino)-1-(3-pyridinyl)-1-butanone; 4-Oxo-1-(3-pyridyl)-1-butanone; N-Nitrosomethanamine; 3-Succinoylpyridine; 4-(Methylnitrosamino)-1-(3-pyridyl)-1-butanol; 1-(Methylnitrosoamino)-4-(3-pyridinyl)-1,4-butanediol; 5-(3-Pyridyl)-2-hydroxytetrahydrofuran; gamma-Hydroxy-3-pyridinebutanoate; alpha-[3-[(Hydroxymethyl)nitrosoamino]propyl]-3-pyridinemethanol; alpha-[3-(Nitrosoamino)propyl]-3-pyridinemethanol; 1-(3-Pyridinyl)-1,4-butanediol; Aflatoxin Q1; Aflatoxin B1-exo-8,9-epoxide; Aflatoxin B1 diol; Aflatoxin B1 dialdehyde; 6-[2,3-Dihydroxy-1-(hydroxymethyl)propyl]-1,2-dihydro-7-hydroxy-9-methoxy-cyclopenta[c][1]benzopyran-3,4-dione; 1,2,3,4-Tetrahydro-alpha,7-dihydroxy-beta-(hydroxymethyl)-9-methoxy-3,4-dioxocyclopenta[c][1]benzopyran-6-propanal; alpha-(1,2-Dihydroxyethyl)-1,2,3,4-tetrahydro-7-hydroxy-9-methoxy-3,4-dioxocyclopenta[c][1]benzopyran-6-acetaldehyde; Aflatoxin-M1-8,9-epoxide; Aflatoxin B1-endo-8,9-epoxide; 4-(Methylnitrosamino)-1-(1-oxido-3-pyridinyl)-1-butanone; 4-(Methylnitrosamino)-1-(3-pyridyl-N-oxide)-1-butanol; 7,12-Dimethylbenz[a]anthracene 5,6-oxide; 4-(Methylnitrosamino)-1-(3-pyridyl)-1-butanol glucuronide; NNAL-N-glucuronide; trans-5,6-Dihydro-5,6-dihydroxy-7,12-dimethylbenz[a]anthracene
